UMP biosynthesis via de novo pathway in Prunus yedoensis var. nudiflora

Class: Pyrimidine metabolism. Proteins placed by automatic annotation (unreviewed entries).

Sub-pathway: (S)-dihydroorotate from bicarbonate
Step 2 of 3: aspartate carbamoyltransferase (EC 2.1.3.2). Genes: Pyn_05923 (A0A314XRA8)
  carbamoyl phosphate + L-aspartate = N-carbamoyl-L-aspartate + phosphate + H(+) [RHEA:20013]

Sub-pathway: UMP from orotate
Step 2 of 2: orotidine-5'-phosphate decarboxylase (EC 4.1.1.23). Genes: Pyn_07875 (A0A314XQQ9)
  orotidine 5'-phosphate + H(+) = UMP + CO2 [RHEA:11596]
Step 2 of 2: orotidine-5'-phosphate decarboxylase (EC 4.1.1.23); orotate phosphoribosyltransferase (EC 2.4.2.10). Genes: Pyn_06091 (A0A314XI66)
  orotidine 5'-phosphate + H(+) = UMP + CO2 [RHEA:11596]
  orotidine 5'-phosphate + diphosphate = orotate + 5-phospho-alpha-D-ribose 1-diphosphate [RHEA:10380]

Not placed at a step:
Other members. Genes: Pyn_13017 (A0A314Z4H1), Pyn_13016 (A0A314ZA32)
